Pathway: One carbon pool by folate - Rhagoletis zephyria (snowberry fruit fly)
KEGG pathway rze00670
Organism: Rhagoletis zephyria (snowberry fruit fly) (Eukaryotes > Animals > Insects > Diptera)
Derived from the reference map by orthology, which does not show that the pathway is active here.
Class: Metabolism > Metabolism of cofactors and vitamins

[C1-unit interconversion, eukaryotes (module M00141, complete in this genome)]
(1) Tetrahydrofolate <=> 5,10-Methylenetetrahydrofolate. 5,10-Methylenetetrahydrofolate + Glycine + H2O <=> Tetrahydrofolate + L-Serine (R00945, EC 2.1.2.1). Catalysed by glycine hydroxymethyltransferase: 108377685, 108366202, 108354826.
(2) 5,10-Methylenetetrahydrofolate <=> 5,10-Methenyltetrahydrofolate. 5,10-Methylenetetrahydrofolate + NADP+ <=> 5,10-Methenyltetrahydrofolate + NADPH (R01220, EC 1.5.1.5). Catalysed by methylenetetrahydrofolate dehydrogenase (NADP+) / methenyltetrahydrofolate cyclohydrolase / formyltetrahydrofolate synthetase: 108376827, pug (108363099), 108373538. Alternatively: 5,10-Methylenetetrahydrofolate + NAD+ <=> 5,10-Methenyltetrahydrofolate + NADH (R01218, EC 1.5.1.15). Catalysed by methylenetetrahydrofolate dehydrogenase (NAD+): 108368463; methylenetetrahydrofolate dehydrogenase(NAD+) / 5,10-methenyltetrahydrofolate cyclohydrolase: Nmdmc (108364186).
(3) 5,10-Methenyltetrahydrofolate <=> 10-Formyltetrahydrofolate. 5,10-Methenyltetrahydrofolate + H2O <=> 10-Formyltetrahydrofolate + H+ (R01655, EC 3.5.4.9). Catalysed by methylenetetrahydrofolate dehydrogenase (NADP+) / methenyltetrahydrofolate cyclohydrolase / formyltetrahydrofolate synthetase: 108376827, pug, 108373538; methylenetetrahydrofolate dehydrogenase(NAD+) / 5,10-methenyltetrahydrofolate cyclohydrolase: Nmdmc.
(4) 10-Formyltetrahydrofolate <=> Tetrahydrofolate. Tetrahydrofolate + Formate + ATP <=> ADP + Orthophosphate + 10-Formyltetrahydrofolate (R00943, EC 6.3.4.3). Catalysed by methylenetetrahydrofolate dehydrogenase (NADP+) / methenyltetrahydrofolate cyclohydrolase / formyltetrahydrofolate synthetase: 108376827, pug, 108373538.

[Further reactions]
* 5-Methyltetrahydrofolate <=> Tetrahydrofolate. 5-Methyltetrahydrofolate + L-Homocysteine <=> Tetrahydrofolate + L-Methionine (R00946, EC 2.1.1.13). Catalysed by 5-methyltetrahydrofolate--homocysteine methyltransferase: 108366882.
* Tetrahydrofolate <=> 5,10-Methylenetetrahydrofolate. [Protein]-S8-aminomethyldihydrolipoyllysine + Tetrahydrofolate <=> Dihydrolipoylprotein + 5,10-Methylenetetrahydrofolate + Ammonia (R04125, EC 2.1.2.10). Catalysed by glycine cleavage system T protein (aminomethyltransferase): 108377898, LOC108380947 (108380947).
* 5,10-Methylenetetrahydrofolate => 5-Methyltetrahydrofolate. 5-Methyltetrahydrofolate + NADP+ <=> 5,10-Methylenetetrahydrofolate + NADPH + H+ (R01224, EC 1.5.1.53). Catalysed by methylenetetrahydrofolate reductase (NADPH): 108372277.
* 5,10-Methylenetetrahydrofolate <=> Dihydrofolate. dUMP + 5,10-Methylenetetrahydrofolate <=> Dihydrofolate + dTMP (R02101, EC 2.1.1.45). Catalysed by thymidylate synthase: Ts (108357634).
* Dihydrofolate <=> Tetrahydrofolate. Tetrahydrofolate + NAD+ <=> Dihydrofolate + NADH + H+ (R00936, EC 1.5.1.3). Catalysed by dihydrofolate reductase: Dhfr (108364584).
* Dihydrofolate <=> Tetrahydrofolate. Tetrahydrofolate + NADP+ <=> Dihydrofolate + NADPH + H+ (R00939, EC 1.5.1.3). Catalysed by dihydrofolate reductase: Dhfr.
* 5,10-Methenyltetrahydrofolate => Folinic acid. Folinic acid <=> 5,10-Methenyltetrahydrofolate + H2O (R02300, EC 2.1.2.10). Catalysed by glycine cleavage system T protein (aminomethyltransferase): 108377898, LOC108380947.
* Folinic acid => 5,10-Methenyltetrahydrofolate. ATP + Folinic acid + H+ <=> ADP + Orthophosphate + 5,10-Methenyltetrahydrofolate (R02301, EC 6.3.3.2). Catalysed by 5-formyltetrahydrofolate cyclo-ligase: Mthfs (108376944), 108375282.
* 5,10-Methenyltetrahydrofolate <=> 5-Formiminotetrahydrofolate. 5-Formiminotetrahydrofolate + H+ <=> 5,10-Methenyltetrahydrofolate + Ammonia (R02302, EC 4.3.1.4). Catalysed by glutamate formiminotransferase / formiminotetrahydrofolate cyclodeaminase: 108371383.
* 5-Formiminotetrahydrofolate <=> Tetrahydrofolate. 5-Formiminotetrahydrofolate + L-Glutamate <=> Tetrahydrofolate + N-Formimino-L-glutamate (R02287, EC 2.1.2.5). Catalysed by glutamate formiminotransferase / formiminotetrahydrofolate cyclodeaminase: 108371383.
* 5,10-Methenyltetrahydrofolate => Tetrahydrofolate. 5'-Phosphoribosylglycinamide + 5,10-Methenyltetrahydrofolate + H2O <=> 5'-Phosphoribosyl-N-formylglycinamide + Tetrahydrofolate (R04326, EC 2.1.2.2). Catalysed by phosphoribosylamine--glycine ligase / phosphoribosylglycinamide formyltransferase / phosphoribosylformylglycinamidine cyclo-ligase: Gart (108374194), 108374353.
* Folinic acid => Tetrahydrofolate. Folinic acid + L-Glutamate <=> Tetrahydrofolate + N-Formyl-L-glutamate (R03189, EC 2.1.2.5). Catalysed by glutamate formiminotransferase / formiminotetrahydrofolate cyclodeaminase: 108371383.
* 10-Formyltetrahydrofolate => Tetrahydrofolate. 10-Formyltetrahydrofolate + NADP+ + H2O <=> Tetrahydrofolate + CO2 + NADPH + H+ (R00941, EC 1.5.1.6). Catalysed by formyltetrahydrofolate dehydrogenase: 108363022.
* 10-Formyltetrahydrofolate => Tetrahydrofolate. L-Methionyl-tRNA + 10-Formyltetrahydrofolate <=> Tetrahydrofolate + N-Formylmethionyl-tRNA (R03940, EC 2.1.2.9). Catalysed by methionyl-tRNA formyltransferase: 108367375.
* 10-Formyltetrahydrofolate <=> Tetrahydrofolate. 10-Formyltetrahydrofolate + 5'-Phosphoribosylglycinamide <=> Tetrahydrofolate + 5'-Phosphoribosyl-N-formylglycinamide (R04325, EC 2.1.2.2). Catalysed by phosphoribosylamine--glycine ligase / phosphoribosylglycinamide formyltransferase / phosphoribosylformylglycinamidine cyclo-ligase: Gart, 108374353.
* 10-Formyltetrahydrofolate <=> Tetrahydrofolate. 10-Formyltetrahydrofolate + 1-(5'-Phosphoribosyl)-5-amino-4-imidazolecarboxamide <=> Tetrahydrofolate + 1-(5'-Phosphoribosyl)-5-formamido-4-imidazolecarboxamide (R04560, EC 2.1.2.3). Catalysed by phosphoribosylaminoimidazolecarboxamide formyltransferase / IMP cyclohydrolase: 108379002, 108371751.
* Folate => Tetrahydrofolate. Tetrahydrofolate + 2 NAD+ <=> Folate + 2 NADH + 2 H+ (R00937, EC 1.5.1.3). Catalysed by dihydrofolate reductase: Dhfr.
* Folate => Tetrahydrofolate. Tetrahydrofolate + 2 NADP+ <=> Folate + 2 NADPH + 2 H+ (R00940, EC 1.5.1.3). Catalysed by dihydrofolate reductase: Dhfr.
* Folate <=> Dihydrofolate. Dihydrofolate + NAD+ <=> Folate + NADH + H+ (R02235, EC 1.5.1.3). Catalysed by dihydrofolate reductase: Dhfr.
* Folate <=> Dihydrofolate. Dihydrofolate + NADP+ <=> Folate + NADPH + H+ (R02236, EC 1.5.1.3). Catalysed by dihydrofolate reductase: Dhfr.

[Modules complete in this genome]
* Methionine degradation (M00035)
* C1-unit interconversion, eukaryotes (M00141)
* Cysteine biosynthesis, homocysteine + serine => cysteine (M00338)
* Glycine cleavage system (M00621)
